Chorismate biosynthesis in Psychromonas ingrahamii 37

Class: Metabolic intermediate biosynthesis. Proteins placed by automatic annotation (unreviewed entries).

Sub-pathway: chorismate from D-erythrose 4-phosphate and phosphoenolpyruvate
Step 1 of 7: 3-deoxy-7-phosphoheptulonate synthase (EC 2.5.1.54). Genes: Ping_0286 (A1SRN7), Ping_1478 (A1SUY0)
  D-erythrose 4-phosphate + phosphoenolpyruvate + H2O = 7-phospho-2-dehydro-3-deoxy-D-arabino-heptonate + phosphate [RHEA:14717]
